TRNA-queuosine biosynthesis in Halotalea alkalilenta

Class: tRNA modification. Proteins placed by automatic annotation (unreviewed entries).

Member: preQ1 synthase (EC 1.7.1.13). Genes: queF (A5892_15095, A0A172YH98)
  7-aminomethyl-7-carbaguanine + 2 NADP(+) = 7-cyano-7-carbaguanine + 2 NADPH + 3 H(+) [RHEA:13409]
Member: tRNA-guanosine(34) preQ1 transglycosylase (EC 2.4.2.29). Genes: tgt (A5892_17295, A0A172YIE8)
  7-aminomethyl-7-carbaguanine + guanosine(34) in tRNA = 7-aminomethyl-7-carbaguanosine(34) in tRNA + guanine [RHEA:24104]
Member: S-adenosylmethionine:tRNA ribosyltransferase-isomerase (EC 2.4.99.17). Genes: queA (A5892_17290, A0A172YKG1)
  7-aminomethyl-7-carbaguanosine(34) in tRNA + S-adenosyl-L-methionine = epoxyqueuosine(34) in tRNA + adenine + L-methionine + 2 H(+) [RHEA:32155]
Member: epoxyqueuosine reductase (EC 1.17.99.6). Genes: queG (A5892_07935, A0A172YDV3)
  epoxyqueuosine(34) in tRNA + AH2 = queuosine(34) in tRNA + A + H2O [RHEA:32159]
